2781599.3 (emmamglass/ProbioticsAndWomensHealth): Chlorocyclohexane and chlorobenzene degradation
Organism: Streptococcus oriscaviae
11 reactions and 4 genes.
The model file names no subsystems; reactions are grouped by the subsystem or pathway that their identifiers have in BiGG, VMH, KEGG or MetaCyc, so a group may be only a fragment of its pathway.
Identifiers like llu:AKJ09_01258 are KEGG genes, often of other species, which seem to stand in for this genome's matching genes.

reaction | equation | compartment | EC | gene rule | PMID
rxn38509_c: 4-carboxymethylenebut-2-en-4-olide lactonohydrolase | trans-4-Carboxymethylenebut-2-en-4-olide + H2O <=> Maleylacetate + H+ | cytosol | 3.1.1.45 | llu:AKJ09_01258 | -
rxn38059_c: 4-Carboxymethylenebut-2-en-4-olide lactonohydrolase | 4-Carboxymethylenebut-2-en-4-olide + H2O <=> H+ + Maleylacetate | cytosol | 3.1.1.45 | llu:AKJ09_01258 | -
rxn04650_c: 4-carboxymethylenebut-2-en-4-olide lactonohydrolase | 2,5-Dichloro-carboxymethylenebut-2-en-4-olide + H2O => 2,5-Dichloro-4-oxohex-2-enedioate + H+ | cytosol | 3.1.1.45 | llu:AKJ09_01258 | -
rxn15998_c: 2,3,5-trichlorodienelactone lactonohydrolase | 2,3,5-Trichlorodienelactone + H2O => 2,3,5-Trichloromaleylacetate + H+ | cytosol | 3.1.1.45 | llu:AKJ09_01258 | -
rxn03800_c: Protoanemonin lactonohydrolase | Protoanemonin + H2O <=> cis-Acetylacrylate + H+ | cytosol | 3.1.1.45 | llu:AKJ09_01258 | -
rxn20040_c: 1,3,4,6-Tetrachloro-1,4-cyclohexadiene chlorohydrolase | 1,3,4,6-Tetrachloro-1,4-cyclohexadiene + H2O <=> H+ + Cl- + 2,4,5-Trichloro-2,5-cyclohexadiene-1-ol | cytosol | 3.8.1.5 | dia:Dtpsy_1592 | -
rxn20041_c: LINB2-RXN | 2,4,5-Trichloro-2,5-cyclohexadiene-1-ol + H2O <=> Cl- + 2,5-Dichloro-2,5-cyclohexadiene-1,4-diol + H+ | cytosol | 3.8.1.5 | dia:Dtpsy_1592 | -
rxn07484_c: beta-hexachlorocyclohexane halidohydrolase | beta-BHC + H2O <=> beta-2,3,4,5,6-Pentachlorocyclohexanol + H+ + Cl- | cytosol | 3.8.1.5 | dia:Dtpsy_1592 | -
rxn07485_c: beta-2,3,4,5,6-Pentachlorocyclohexanol halidohydrolase | H2O + beta-2,3,4,5,6-Pentachlorocyclohexanol <=> beta-2,3,5,6-Tetrachloro-1,4-cyclohexanediol + H+ + Cl- | cytosol | 3.8.1.5 | dia:Dtpsy_1592 | -
rxn03599_c: Chloroacetic acid halidohydrolase | Chloroacetic acid + H2O <=> H+ + Cl- + Glycolate | cytosol | 3.8.1.2, 3.8.1.3 | bcu:BCAH820_5503 | -
rxn03706_c: rxn03706 | 4-Chlorocatechol + O2 => 5-Chloro-2-hydroxymuconic semialdehyde + H+ | cytosol | 1.13.11.2 | ssk:SSUD12_1639 | -

Genes: llu:AKJ09_01258, dia:Dtpsy_1592, bcu:BCAH820_5503, ssk:SSUD12_1639